One subsystem of EMBL GEMs Bacillus filamentosus SGD 14, a genome-scale metabolic model of Bacillus filamentosus SGD 14: 3 reactions and 2 genes.
The model file names no subsystems; reactions are grouped by the subsystem or pathway that their identifiers have in BiGG, VMH, KEGG or MetaCyc, so a group may be only a fragment of its pathway.

reaction | equation | compartment | EC | gene rule | PMID
L-2,3,4,5-tetrahydrodipicolinate N2-acetyltransferase | Acetyl-CoA + H2O + 2,3,4,5-Tetrahydrodipicolinate => CoA + N-Acetyl-L-2-amino-6-oxopimelate | cytosol | 2.3.1.89 | B1B01_RS18575 | -
E N-acetyl-L,L-diaminopimelate aminotransferase | L-Glutamate + N-Acetyl-L-2-amino-6-oxopimelate <=> 2-Oxoglutarate + N6-Acetyl-LL-2,6-diaminoheptanedioate | cytosol | 2.6.1.- | B1B01_RS10555 | -
N-acetyl-L,L-diaminopimelate deacetylase | H2O + N6-Acetyl-LL-2,6-diaminoheptanedioate <=> LL-2,6-Diaminoheptanedioate + Acetate | cytosol | 3.5.1.47 | - | -

Genes: B1B01_RS10555, B1B01_RS18575

Subsystem: Lysine biosynthesis